Tetrahydrofolate interconversion in Rhodovastum atsumiense

Class: One-carbon metabolism. Proteins placed by automatic annotation (unreviewed entries).

Member: glycine hydroxymethyltransferase (EC 2.1.2.1); D-alanine 2-hydroxymethyltransferase (EC 2.1.2.7). Genes: glyA (F1189_27125, A0A5M6IMT5), glyA (F1189_02620, A0A5M6J0L8)
  (6R)-5,10-methylene-5,6,7,8-tetrahydrofolate + glycine + H2O = (6S)-5,6,7,8-tetrahydrofolate + L-serine [RHEA:15481]
  (6R)-5,10-methylene-5,6,7,8-tetrahydrofolate + D-alanine + H2O = 2-methylserine + (6S)-5,6,7,8-tetrahydrofolate [RHEA:10064]
Member: methylenetetrahydrofolate reductase (NADH) (EC 1.5.1.54); methylenetetrahydrofolate reductase [NAD(P)H] (EC 1.5.1.20). Genes: metF (F1189_04080, A0A5M6IZ92)
  (6S)-5-methyl-5,6,7,8-tetrahydrofolate + NAD(+) = (6R)-5,10-methylene-5,6,7,8-tetrahydrofolate + NADH + H(+) [RHEA:19821]
Member: formate--tetrahydrofolate ligase (EC 6.3.4.3). Genes: fhs (F1189_09905, A0A5M6IXA3)
  (6S)-5,6,7,8-tetrahydrofolate + formate + ATP = (6R)-10-formyltetrahydrofolate + ADP + phosphate [RHEA:20221]
Member: methylenetetrahydrofolate dehydrogenase (NADP(+)) (EC 1.5.1.5); methenyltetrahydrofolate cyclohydrolase (EC 3.5.4.9). Genes: folD (F1189_19005, A0A5M6IQ89)
  (6R)-5,10-methylene-5,6,7,8-tetrahydrofolate + NADP(+) = (6R)-5,10-methenyltetrahydrofolate + NADPH [RHEA:22812]
  (6R)-5,10-methenyltetrahydrofolate + H2O = (6R)-10-formyltetrahydrofolate + H(+) [RHEA:23700]
Other members. Genes: F1189_17275 (A0A5M6IRB3)
